# Pyrimidine metabolism - Allostella vacuolata
KEGG pathway svc00240
Organism: Allostella vacuolata (Prokaryotes > Bacteria > Alphaproteobacteria > Allostella)
Derived from the reference map by orthology, which does not show that the pathway is active here.
Class: Metabolism > Nucleotide metabolism

Pyrimidine deoxyribonucleotide biosynthesis, UDP => dTTP (module M00938, complete in this genome):
(1) UDP => dUDP. dUDP + Thioredoxin disulfide + H2O <=> Thioredoxin + UDP (R02018, EC 1.17.4.1). Catalysed by ribonucleoside-diphosphate reductase alpha chain: STVA_02160, STVA_09420, STVA_08010, STVA_15360; ribonucleoside-diphosphate reductase beta chain: STVA_07990, nrdB (STVA_15370).
(2) dUDP <=> dUTP. ATP + dUDP <=> ADP + dUTP (R02331, EC 2.7.4.6). Catalysed by nucleoside-diphosphate kinase: ndk (STVA_17500).
(3) dUTP => dUMP. dUTP + H2O <=> dUMP + Diphosphate (R02100, EC 3.6.1.23). Catalysed by dUTP diphosphatase: dut (STVA_08000).
(4) dUMP => dTMP. 5,10-Methylenetetrahydrofolate + dUMP + NADPH + H+ <=> Tetrahydrofolate + dTMP + NADP+ (R06613, EC 2.1.1.148). Catalysed by thymidylate synthase (FAD): thyX (STVA_37210).
(5) dTMP => dTDP. ATP + dTMP <=> ADP + dTDP (R02094, EC 2.7.4.9). Catalysed by dTMP kinase: tmk (STVA_29520).
(6) dTDP <=> dTTP. ATP + dTDP <=> ADP + dTTP (R02093, EC 2.7.4.6). Catalysed by nucleoside-diphosphate kinase: ndk.

Pyrimidine ribonucleotide biosynthesis, UMP => UDP/UTP,CDP/CTP (module M00052, complete in this genome):
(1) UMP <=> UDP. ATP + UMP <=> ADP + UDP (R00158, EC 2.7.4.22). Catalysed by uridylate kinase: pyrH (STVA_28820).
(2) UDP <=> UTP. ATP + UDP <=> ADP + UTP (R00156, EC 2.7.4.6). Catalysed by nucleoside-diphosphate kinase: ndk.
(3) UTP => CTP. ATP + UTP + Ammonia <=> ADP + Orthophosphate + CTP (R00571, EC 6.3.4.2). Catalysed by CTP synthase: pyrG (STVA_29150). Alternatively: ATP + UTP + L-Glutamine + H2O <=> ADP + Orthophosphate + CTP + L-Glutamate (R00573, EC 6.3.4.2). Catalysed by CTP synthase: pyrG.
(4) CTP <=> CDP. ATP + CDP <=> ADP + CTP (R00570, EC 2.7.4.6). Catalysed by nucleoside-diphosphate kinase: ndk.

Deoxyribonucleotide biosynthesis, ADP/GDP/CDP/UDP => dATP/dGTP/dCTP/dUTP (module M00053, complete in this genome):
(1) ADP => dADP. dADP + Thioredoxin disulfide + H2O <=> Thioredoxin + ADP (R02017, EC 1.17.4.1). Catalysed by ribonucleoside-diphosphate reductase alpha chain: STVA_02160, STVA_09420, STVA_08010, STVA_15360; ribonucleoside-diphosphate reductase beta chain: STVA_07990, nrdB.
(2) dADP => dATP. ATP + dADP <=> ADP + dATP (R01137, EC 2.7.4.6). Catalysed by nucleoside-diphosphate kinase: ndk.
(3) New starting compound: GDP => dGDP. dGDP + Thioredoxin disulfide + H2O <=> GDP + Thioredoxin (R02019, EC 1.17.4.1). Catalysed by ribonucleoside-diphosphate reductase alpha chain: STVA_02160, STVA_09420, STVA_08010, STVA_15360; ribonucleoside-diphosphate reductase beta chain: STVA_07990, nrdB.
(4) dGDP => dGTP. ATP + dGDP <=> ADP + dGTP (R01857, EC 2.7.4.6). Catalysed by nucleoside-diphosphate kinase: ndk.
(5) New starting compound: CDP => dCDP. dCDP + Thioredoxin disulfide + H2O <=> Thioredoxin + CDP (R02024, EC 1.17.4.1). Catalysed by ribonucleoside-diphosphate reductase alpha chain: STVA_02160, STVA_09420, STVA_08010, STVA_15360; ribonucleoside-diphosphate reductase beta chain: STVA_07990, nrdB.
(6) dCDP <=> dCTP. ATP + dCDP <=> ADP + dCTP (R02326, EC 2.7.4.6). Catalysed by nucleoside-diphosphate kinase: ndk.
(7) New starting compound: UDP => dUDP. Reaction R02018 (STVA_02160, STVA_09420, STVA_08010, STVA_15360, STVA_07990, nrdB), as in step 1 of module M00938.
(8) dUDP <=> dUTP. Reaction R02331 (ndk), as in step 2 of module M00938.

De novo pyrimidine biosynthesis, glutamine (+ PRPP) => UMP (module M00051, partly present):
(1) L-Glutamine => Carbamoyl phosphate. 2 ATP + L-Glutamine + HCO3- + H2O <=> 2 ADP + Orthophosphate + L-Glutamate + Carbamoyl phosphate (R00575, EC 6.3.5.5). Catalysed by carbamoyl-phosphate synthase large subunit: STVA_45110; carbamoyl-phosphate synthase small subunit: carA (STVA_45100).
(2) Carbamoyl phosphate => N-Carbamoyl-L-aspartate. Carbamoyl phosphate + L-Aspartate <=> Orthophosphate + N-Carbamoyl-L-aspartate (R01397, EC 2.1.3.2). Catalysed by aspartate carbamoyltransferase catalytic subunit: pyrB (STVA_19860).
(3) N-Carbamoyl-L-aspartate <=> (S)-Dihydroorotate. (S)-Dihydroorotate + H2O <=> N-Carbamoyl-L-aspartate (R01993, EC 3.5.2.3). Catalysed by dihydroorotase: pyrC_1 (STVA_14120), STVA_17400, pyrC_2 (STVA_19850).
(4) (S)-Dihydroorotate <=> Orotate. (S)-Dihydroorotate + Quinone <=> Orotate + Hydroquinone (R01868, EC 1.3.5.2). Catalysed by dihydroorotate dehydrogenase: pyrD (STVA_45540).
(5) Orotate + 5-Phospho-alpha-D-ribose 1-diphosphate <=> Orotidine 5'-phosphate. Orotidine 5'-phosphate + Diphosphate <=> Orotate + 5-Phospho-alpha-D-ribose 1-diphosphate (R01870, EC 2.4.2.10). Catalysed by orotate phosphoribosyltransferase: pyrE_2 (STVA_16780), pyrE_1 (STVA_06180).
(6) Orotidine 5'-phosphate => UMP. Orotidine 5'-phosphate <=> UMP + CO2 (R00965, EC 4.1.1.23). Catalysed by orotidine-5'-phosphate decarboxylase: pyrF (STVA_53500).

Pyrimidine degradation, uracil => beta-alanine, thymine => 3-aminoisobutanoate (module M00046, partly present):
(1) Uracil <=> 5,6-Dihydrouracil. Reaction R00978 or R00977. No gene is listed for this step.
(2) 5,6-Dihydrouracil <=> 3-Ureidopropionate. 5,6-Dihydrouracil + H2O <=> 3-Ureidopropionate (R02269, EC 3.5.2.2). Catalysed by dihydropyrimidinase: STVA_30980.
(3) 3-Ureidopropionate => beta-Alanine. 3-Ureidopropionate + H2O <=> beta-Alanine + CO2 + Ammonia (R00905, EC 3.5.1.6). Catalysed by beta-ureidopropionase / N-carbamoyl-L-amino-acid hydrolase: STVA_48290, amaB_2 (STVA_44360), STVA_30360, STVA_16770, STVA_26070, amaB_1 (STVA_40940).
(4) New starting compound: Thymine <=> (R)-5,6-Dihydrothymine. Reaction R01415 or R11026. No gene is listed for this step.
(5) (R)-5,6-Dihydrothymine <=> (R)-3-Ureidoisobutyrate. (R)-5,6-Dihydrothymine + H2O <=> (R)-3-Ureidoisobutyrate (R03055, EC 3.5.2.2). Catalysed by dihydropyrimidinase: STVA_30980.
(6) (R)-3-Ureidoisobutyrate => (R)-3-Amino-2-methylpropanoate. (R)-3-Ureidoisobutyrate + H2O <=> (R)-3-Amino-2-methylpropanoate + CO2 + Ammonia (R04666, EC 3.5.1.6). Catalysed by beta-ureidopropionase / N-carbamoyl-L-amino-acid hydrolase: STVA_48290, amaB_2, STVA_30360, STVA_16770, STVA_26070, amaB_1.

Further reactions:
* 3-Oxopropanoate => 3-Hydroxypropanoate. 3-Hydroxypropanoate + NADP+ <=> 3-Oxopropanoate + NADPH + H+ (R09289, EC 1.1.1.-). Catalysed by 3-hydroxy acid dehydrogenase / malonic semialdehyde reductase: STVA_29460.
* Uracil => UMP. UMP + Diphosphate <=> Uracil + 5-Phospho-alpha-D-ribose 1-diphosphate (R00966, EC 2.4.2.9). Catalysed by uracil phosphoribosyltransferase: upp (STVA_19020).
* UMP => Uridine. UMP + H2O <=> Uridine + Orthophosphate (R00963, EC 3.1.3.5). Catalysed by 5'/3'-nucleotidase: surE (STVA_37820).
* dUMP => dUDP. ATP + dUMP <=> ADP + dUDP (R02098, EC 2.7.4.9). Catalysed by dTMP kinase: tmk.
* dUMP => Deoxyuridine. dUMP + H2O <=> Deoxyuridine + Orthophosphate (R02102, EC 3.1.3.5, 3.1.3.89). Catalysed by 5'/3'-nucleotidase: surE; 5'-nucleotidase: STVA_44290.
* dTMP => Thymidine. dTMP + H2O <=> Thymidine + Orthophosphate (R01569, EC 3.1.3.5, 3.1.3.89). Catalysed by 5'/3'-nucleotidase: surE; 5'-nucleotidase: STVA_44290.
* dTTP => dTMP. dTTP + H2O <=> dTMP + Diphosphate (R11323, EC 3.6.1.9, 3.6.1.-). Catalysed by nucleoside triphosphate diphosphatase: STVA_29470; nucleoside triphosphate pyrophosphatase: STVA_53080, STVA_24380.
* UTP => UMP. UTP + H2O <=> UMP + Diphosphate (R00662, EC 3.6.1.9, 3.6.1.-). Catalysed by nucleoside triphosphate diphosphatase: STVA_29470; nucleoside triphosphate pyrophosphatase: STVA_53080, STVA_24380.
* CTP => CMP. CTP + H2O <=> CMP + Diphosphate (R00515, EC 3.6.1.9, 3.6.1.-). Catalysed by nucleoside triphosphate diphosphatase: STVA_29470; nucleoside triphosphate pyrophosphatase: STVA_53080, STVA_24380.
* CMP => Cytidine. CMP + H2O <=> Cytidine + Orthophosphate (R00511, EC 3.1.3.5). Catalysed by 5'/3'-nucleotidase: surE.
* CMP <=> CDP. ATP + CMP <=> ADP + CDP (R00512, EC 2.7.4.25). Catalysed by CMP/dCMP kinase: cmk (STVA_50420).
* dCMP => Deoxycytidine. dCMP + H2O <=> Deoxycytidine + Orthophosphate (R01664, EC 3.1.3.5, 3.1.3.89). Catalysed by 5'/3'-nucleotidase: surE; 5'-nucleotidase: STVA_44290.
* dCMP <=> dCDP. ATP + dCMP <=> ADP + dCDP (R01665, EC 2.7.4.25). Catalysed by CMP/dCMP kinase: cmk.
* 2'-Deoxy-5-hydroxymethylcytidine-5'-diphosphate => 2'-Deoxy-5-hydroxymethylcytidine-5'-triphosphate. 2'-Deoxy-5-hydroxymethylcytidine-5'-diphosphate + ATP <=> 2'-Deoxy-5-hydroxymethylcytidine-5'-triphosphate + ADP (R00139, EC 2.7.4.6). Catalysed by nucleoside-diphosphate kinase: ndk.
* dCTP => dUTP. dCTP + H2O <=> dUTP + Ammonia (R02325, EC 3.5.4.13). Catalysed by dCTP deaminase: dcd (STVA_24270).
* 2',3'-Cyclic UMP => 3'-UMP. 2',3'-Cyclic UMP + H2O <=> 3'-UMP (R03538, EC 3.1.4.16). Catalysed by 2',3'-cyclic-nucleotide 2'-phosphodiesterase: STVA_01440.
* 3'-UMP => Uridine. 3'-UMP + H2O <=> Uridine + Orthophosphate (R01877, EC 3.1.3.6). Catalysed by 5'/3'-nucleotidase: surE.
* 2',3'-Cyclic CMP => 3'-CMP. 2',3'-Cyclic CMP + H2O <=> 3'-CMP (R03929, EC 3.1.4.16). Catalysed by 2',3'-cyclic-nucleotide 2'-phosphodiesterase: STVA_01440.
* 3'-CMP => Cytidine. 3'-CMP + H2O <=> Cytidine + Orthophosphate (R02370, EC 3.1.3.6). Catalysed by 5'/3'-nucleotidase: surE.

Compounds on the reference map, across all species:
UDP; DNA; RNA; CMP; CTP; L-Glutamine; UTP; Urea; beta-Alanine; UMP; Uracil; CDP; 5-Phospho-alpha-D-ribose 1-diphosphate; Carbamoyl phosphate; Thymine; Thymidine; 3-Oxopropanoate; dCMP; Orotate; Uridine; (S)-Dihydroorotate; dTDP; dTMP; dUMP; Cytosine; Malonate; 5,6-Dihydrouracil; N-Carbamoyl-L-aspartate; dCTP; dTTP; dUTP; Cytidine; Deoxyuridine; 2-Deoxy-D-ribose 1-phosphate; dCDP; Barbiturate; Deoxycytidine; 3',5'-Cyclic CMP; 3-Hydroxypropanoate; Orotidine 5'-phosphate; Pseudouridine 5'-phosphate; (R)-3-Amino-2-methylpropanoate; dUDP; 3'-UMP; Carbamate; Pseudouridine; Methylmalonate; 2',3'-Cyclic CMP; 2',3'-Cyclic UMP; 5-Methylcytosine; 3-Ureidopropionate; 5-Hydroxymethyldeoxycytidylate; 5-Methylbarbiturate; 3'-CMP; P1,P4-Bis(5'-uridyl) tetraphosphate; 2'-Deoxy-5-hydroxymethylcytidine-5'-diphosphate; 2'-Deoxy-5-hydroxymethylcytidine-5'-triphosphate; 3-Oxo-3-ureidopropanoate; (Z)-3-Ureidoacrylate peracid; (Z)-3-Peroxyaminoacrylate; Aminoacrylate; Ureidoacrylate; 3-Oxo-3-ureidoisobutyrate; (R)-5,6-Dihydrothymine; (R)-3-Ureidoisobutyrate; 3',5'-Cyclic UMP

Modules complete in this genome:
* Pyrimidine ribonucleotide biosynthesis, UMP => UDP/UTP,CDP/CTP (M00052)
* Deoxyribonucleotide biosynthesis, ADP/GDP/CDP/UDP => dATP/dGTP/dCTP/dUTP (M00053)
* Pyrimidine deoxyribonucleotide biosynthesis, UDP => dTTP (M00938)

Related pathways:
* Pentose phosphate pathway; Arginine biosynthesis; Alanine, aspartate and glutamate metabolism; Valine, leucine and isoleucine degradation; beta-Alanine metabolism
